MapMan bin: Phytohormone action > auxin > perception and signal transduction > transcriptional repressor (IAA/AUX)
Species: Carica papaya
Database: MapMan bin assignment (PLAZA 5.0)
Identifier: 11.2.2.2
Parent bin: Phytohormone action > auxin > perception and signal transduction

Genes assigned to this bin (22):
Cpa.g.sc946.4, Cpa.g.sc129.23, Cpa.g.sc59.6, Cpa.g.sc23.62, Cpa.g.sc23.159, Cpa.g.c35052, Cpa.g.c44394, Cpa.g.sc57.25, Cpa.g.sc12.32, Cpa.g.sc58.36, Cpa.g.sc217.3, Cpa.g.sc65.69, Cpa.g.sc233.11, Cpa.g.sc87.29, Cpa.g.sc57.24, Cpa.g.sc52.94, Cpa.g.sc1346.4, Cpa.g.sc58.37, Cpa.g.sc1476.1, Cpa.g.sc52.93, Cpa.g.sc10.173, Cpa.g.sc2282.1
